Pathway: Valine, leucine and isoleucine degradation - Chryseoglobus sp. 28M-23
KEGG pathway chre00280
Organism: Chryseoglobus sp. 28M-23 (Prokaryotes > Bacteria > Actinomycetota > Microcella)
Projected from a reference pathway through KEGG orthologs, so not all of it need apply to this organism.
Only part of this genome's gene assignments is listed here.
Class: Metabolism > Amino acid metabolism

Reactions:
- L-Leucine <=> 4-Methyl-2-oxopentanoate. L-Leucine + 2-Oxoglutarate <=> 4-Methyl-2-oxopentanoate + L-Glutamate (R01090, EC 2.6.1.42). Catalysed by branched-chain amino acid aminotransferase: IE160_03640.
- 4-Methyl-2-oxopentanoate + Thiamin diphosphate => 3-Methyl-1-hydroxybutyl-ThPP. 4-Methyl-2-oxopentanoate + Thiamin diphosphate <=> 3-Methyl-1-hydroxybutyl-ThPP + CO2 (R07601, EC 1.2.4.4). Catalysed by 2-oxoisovalerate dehydrogenase E1 component subunit alpha: IE160_12280; 2-oxoisovalerate dehydrogenase E1 component subunit beta: IE160_12275.
- 3-Methyl-1-hydroxybutyl-ThPP + Enzyme N6-(lipoyl)lysine <=> [Dihydrolipoyllysine-residue (2-methylpropanoyl)transferase] S-(3-methylbutanoyl)dihydrolipoyllysine + Thiamin diphosphate (R07602, EC 1.2.4.4). Catalysed by 2-oxoisovalerate dehydrogenase E1 component subunit alpha: IE160_12280; 2-oxoisovalerate dehydrogenase E1 component subunit beta: IE160_12275.
- [Dihydrolipoyllysine-residue (2-methylpropanoyl)transferase] S-(3-methylbutanoyl)dihydrolipoyllysine => 3-Methylbutanoyl-CoA + Enzyme N6-(dihydrolipoyl)lysine. 3-Methylbutanoyl-CoA + Enzyme N6-(dihydrolipoyl)lysine <=> CoA + [Dihydrolipoyllysine-residue (2-methylpropanoyl)transferase] S-(3-methylbutanoyl)dihydrolipoyllysine (R04097, EC 2.3.1.168). Catalysed by 2-oxoisovalerate dehydrogenase E2 component (dihydrolipoyl transacylase): IE160_12270.
- Enzyme N6-(dihydrolipoyl)lysine => Enzyme N6-(lipoyl)lysine. Enzyme N6-(dihydrolipoyl)lysine + NAD+ <=> Enzyme N6-(lipoyl)lysine + NADH + H+ (R07618, EC 1.8.1.4). Catalysed by dihydrolipoyl dehydrogenase: lpdA (IE160_05715).
- Propanoyl-CoA => (S)-Methylmalonyl-CoA. ATP + Propanoyl-CoA + HCO3- <=> ADP + Orthophosphate + (S)-Methylmalonyl-CoA (R01859, EC 6.4.1.3). Catalysed by acetyl-CoA/propionyl-CoA/long-chain acyl-CoA carboxylase, biotin carboxylase, biotin carboxyl carrier protein: IE160_10155; propionyl-CoA/long-chain acyl-CoA carboxylase carboxyl transferase subunit: IE160_10120.
- L-Leucine <=> 4-Methyl-2-oxopentanoate. L-Leucine + H2O + NAD+ <=> 4-Methyl-2-oxopentanoate + Ammonia + NADH + H+ (R01088, EC 1.4.1.9). Catalysed by leucine dehydrogenase: IE160_02085.
- 3-Methyl-2-oxobutanoic acid + Thiamin diphosphate => 2-Methyl-1-hydroxypropyl-ThPP. 3-Methyl-2-oxobutanoic acid + Thiamin diphosphate <=> 2-Methyl-1-hydroxypropyl-ThPP + CO2 (R07599, EC 1.2.4.4). Catalysed by 2-oxoisovalerate dehydrogenase E1 component subunit alpha: IE160_12280; 2-oxoisovalerate dehydrogenase E1 component subunit beta: IE160_12275.
- 2-Methyl-1-hydroxypropyl-ThPP + Enzyme N6-(lipoyl)lysine <=> [Dihydrolipoyllysine-residue (2-methylpropanoyl)transferase] S-(2-methylpropanoyl)dihydrolipoyllysine + Thiamin diphosphate (R07600, EC 1.2.4.4). Catalysed by 2-oxoisovalerate dehydrogenase E1 component subunit alpha: IE160_12280; 2-oxoisovalerate dehydrogenase E1 component subunit beta: IE160_12275.
- (S)-3-Methyl-2-oxopentanoic acid + Thiamin diphosphate => 2-Methyl-1-hydroxybutyl-ThPP. (S)-3-Methyl-2-oxopentanoic acid + Thiamin diphosphate <=> 2-Methyl-1-hydroxybutyl-ThPP + CO2 (R07603, EC 1.2.4.4). Catalysed by 2-oxoisovalerate dehydrogenase E1 component subunit alpha: IE160_12280; 2-oxoisovalerate dehydrogenase E1 component subunit beta: IE160_12275.
- Enzyme N6-(lipoyl)lysine + 2-Methyl-1-hydroxybutyl-ThPP => [Dihydrolipoyllysine-residue (2-methylpropanoyl)transferase] S-(2-methylbutanoyl)dihydrolipoyllysine + Thiamin diphosphate. 2-Methyl-1-hydroxybutyl-ThPP + Enzyme N6-(lipoyl)lysine <=> [Dihydrolipoyllysine-residue (2-methylpropanoyl)transferase] S-(2-methylbutanoyl)dihydrolipoyllysine + Thiamin diphosphate (R07604, EC 1.2.4.4). Catalysed by 2-oxoisovalerate dehydrogenase E1 component subunit alpha: IE160_12280; 2-oxoisovalerate dehydrogenase E1 component subunit beta: IE160_12275.
- [Dihydrolipoyllysine-residue (2-methylpropanoyl)transferase] S-(2-methylbutanoyl)dihydrolipoyllysine => (S)-2-Methylbutanoyl-CoA + Enzyme N6-(dihydrolipoyl)lysine. (S)-2-Methylbutanoyl-CoA + Enzyme N6-(dihydrolipoyl)lysine <=> CoA + [Dihydrolipoyllysine-residue (2-methylpropanoyl)transferase] S-(2-methylbutanoyl)dihydrolipoyllysine (R03174, EC 2.3.1.168). Catalysed by 2-oxoisovalerate dehydrogenase E2 component (dihydrolipoyl transacylase): IE160_12270.
- (S)-2-Methylbutanoyl-CoA => 2-Methylbut-2-enoyl-CoA. (S)-2-Methylbutanoyl-CoA + Acceptor <=> 2-Methylbut-2-enoyl-CoA + Reduced acceptor (R03172, EC 1.3.8.1). Catalysed by butyryl-CoA dehydrogenase: IE160_04080.
- 2-Methylacetoacetyl-CoA => Propanoyl-CoA + Acetyl-CoA. Propanoyl-CoA + Acetyl-CoA <=> CoA + 2-Methylacetoacetyl-CoA (R00927, EC 2.3.1.16). Catalysed by acetyl-CoA acyltransferase: IE160_05815.
- Acetyl-CoA <=> Acetoacetyl-CoA. 2 Acetyl-CoA <=> CoA + Acetoacetyl-CoA (R00238, EC 2.3.1.16, 2.3.1.9). Catalysed by acetyl-CoA C-acetyltransferase: IE160_02610; acetyl-CoA acyltransferase: IE160_05815.
- [Dihydrolipoyllysine-residue (2-methylpropanoyl)transferase] S-(2-methylpropanoyl)dihydrolipoyllysine => 2-Methylpropanoyl-CoA + Enzyme N6-(dihydrolipoyl)lysine. 2-Methylpropanoyl-CoA + Enzyme N6-(dihydrolipoyl)lysine <=> CoA + [Dihydrolipoyllysine-residue (2-methylpropanoyl)transferase] S-(2-methylpropanoyl)dihydrolipoyllysine (R02662, EC 2.3.1.168). Catalysed by 2-oxoisovalerate dehydrogenase E2 component (dihydrolipoyl transacylase): IE160_12270.
- 2-Methylpropanoyl-CoA => 2-Methylprop-2-enoyl-CoA. 2-Methylpropanoyl-CoA + Acceptor <=> 2-Methylprop-2-enoyl-CoA + Reduced acceptor (R02661, EC 1.3.8.1). Catalysed by butyryl-CoA dehydrogenase: IE160_04080.
- (S)-Methylmalonate semialdehyde => Methylmalonate. (S)-Methylmalonate semialdehyde + NAD+ + H2O <=> Methylmalonate + NADH + H+ (R03869, EC 1.2.1.3). Catalysed by aldehyde dehydrogenase (NAD+): IE160_05240.
- Acetoacetate <=> Acetoacetyl-CoA. Succinyl-CoA + Acetoacetate <=> Succinate + Acetoacetyl-CoA (R00410, EC 2.8.3.5). Catalysed by 3-oxoacid CoA-transferase subunit A: IE160_02620; 3-oxoacid CoA-transferase subunit B: IE160_02615.
- L-Valine <=> 3-Methyl-2-oxobutanoic acid. L-Valine + 2-Oxoglutarate <=> 3-Methyl-2-oxobutanoic acid + L-Glutamate (R01214, EC 2.6.1.42). Catalysed by branched-chain amino acid aminotransferase: IE160_03640.
- L-Valine <=> 3-Methyl-2-oxobutanoic acid. L-Valine + H2O + NAD+ <=> 3-Methyl-2-oxobutanoic acid + Ammonia + NADH + H+ (R01434, EC 1.4.1.9). Catalysed by leucine dehydrogenase: IE160_02085.
- 2-Methyl-3-oxopropanoate => Propanoyl-CoA. 2-Methyl-3-oxopropanoate + CoA + NAD+ <=> Propanoyl-CoA + CO2 + NADH + H+ (R00922, EC 1.2.1.27). Catalysed by malonate-semialdehyde dehydrogenase (acetylating) / methylmalonate-semialdehyde dehydrogenase: IE160_03085.
- L-Isoleucine <=> (S)-3-Methyl-2-oxopentanoic acid. L-Isoleucine + 2-Oxoglutarate <=> (S)-3-Methyl-2-oxopentanoic acid + L-Glutamate (R02199, EC 2.6.1.42). Catalysed by branched-chain amino acid aminotransferase: IE160_03640.
- L-3-Aminoisobutanoate <=> (S)-Methylmalonate semialdehyde. L-3-Aminoisobutanoate + 2-Oxoglutarate <=> (S)-Methylmalonate semialdehyde + L-Glutamate (R04188, EC 2.6.1.22). Catalysed by 4-aminobutyrate aminotransferase / (S)-3-amino-2-methylpropionate transaminase / 5-aminovalerate transaminase: gabT (IE160_03880), gabT (IE160_04685).
